Fructose and mannose metabolism in Gardnerella massiliensis
Subsystem of 2759694.3 (emmamglass/bacterialvaginosis_interactions), a genome-scale metabolic model of Gardnerella massiliensis. It holds 3 reactions and 4 genes.
The model file names no subsystems; reactions are grouped by the subsystem or pathway that their identifiers have in BiGG, VMH, KEGG or MetaCyc, so a group may be only a fragment of its pathway.
Identifiers like gva:HMPREF0424_0114 are KEGG genes, often of other species, which seem to stand in for this genome's matching genes.

1. D-Fructose 1-phosphate D-glyceraldehyde-3-phosphate-lyase, EC 4.1.2.13
   D-fructose-1-phosphate <-> D-Glyceraldehyde + Glycerone-phosphate  (cytosol)
   Genes: gva:HMPREF0424_0114

2. D-Mannose 6-phosphate 1,6-phosphomutase, EC 5.4.2.8
   D-Mannose1-phosphate <-> D-mannose-6-phosphate  (cytosol)
   Genes: actz:CWT12_07370 or bbag:E1O_12680

3. ATP:D-fructose 6-phosphotransferase, EC 2.7.1.1, 2.7.1.4
   ATP + D-Fructose <-> ADP + H+ + 6-O-phosphonato-beta-D-fructofuranose  (cytosol)
   Genes: gva:HMPREF0424_0462